One subsystem of EMBL GEMs Bartonella henselae str Houston 1, a genome-scale metabolic model of Bartonella henselae str Houston 1: 16 reactions and 12 genes.
The model file names no subsystems; reactions are grouped by the subsystem or pathway that their identifiers have in BiGG, VMH, KEGG or MetaCyc, so a group may be only a fragment of its pathway.

- D-Arabinose 5-phosphate + H2O + Phosphoenolpyruvate → 3-Deoxy-D-manno-octulosonate 8-phosphate + Phosphate in the cytosol. 3-deoxy -D-manno-octulosonic -acid 8-phosphate synthase (EC 2.5.1.55), encoded by kdsA [WP_011180500_1].
- H2O + 3-Deoxy-D-manno-octulosonate 8-phosphate → 3-Deoxy-D-manno-2-octulosonate + Phosphate in the cytosol. 3-deoxy-manno-octulosonate-8-phosphatase (EC 3.1.3.45), no gene assigned.
- CTP + 3-Deoxy-D-manno-2-octulosonate → CMP-3-deoxy-D-manno-octulosonate + Diphosphate in the cytosol. 3-deoxy-manno-octulosonate cytidylyltransferase (EC 2.7.7.38), encoded by K8O99_RS00430 [WP_011180187_1].
- CMP-3-deoxy-D-manno-octulosonate + 2,3,2'3'-Tetrakis(beta-hydroxymyristoyl)-D-glucosaminyl-1,6-beta-D-glucosamine 1,4'-bisphosphate → CMP + H+ + KDO-lipid IV(A) in the cytosol. 3-deoxy-D-manno-octulosonic acid transferase (EC 2.4.99.12), encoded by waaA [WP_011180216_1].
- CMP-3-deoxy-D-manno-octulosonate + KDO-lipid IV(A) → CMP + H+ + KDO(2)-lipid IV(A) in the cytosol. 3-deoxy-D-manno-octulosonic acid transferase (EC 2.4.99.13), encoded by waaA [WP_011180216_1].
- Dodecanoyl-ACP (n-C12:0ACP) + KDO(2)-lipid IV(A) → Acyl carrier protein + KDO(2)-lipid IV(A) with laurate in the cytosol. Endotoxin Synthesis (lauroyl transferase) (EC 2.3.1.241), encoded by K8O99_RS03920 [WP_011180644_1].
- (R)-3-Hydroxytetradecanoyl-[acyl-carrier protein] + UDP-N-acetyl-D-glucosamine ⇌ Acyl carrier protein + UDP-3-O-(3-hydroxytetradecanoyl)-N-acetylglucosamine in the cytosol. UDP-N-acetylglucosamine acyltransferase (EC 2.3.1.129), encoded by lpxA [WP_011180555_1] or (K8O99_RS01885 [WP_011180466_1] and lpxA [WP_011180555_1]).
- H2O + UDP-3-O-(3-hydroxytetradecanoyl)-N-acetylglucosamine → Acetate + UDP-3-O-(3-hydroxytetradecanoyl)-D-glucosamine in the cytosol. UDP-3-O-acetylglucosamine deacetylase (EC 3.5.1.108), encoded by lpxC [WP_011180965_1].
- (R)-3-Hydroxytetradecanoyl-[acyl-carrier protein] + UDP-3-O-(3-hydroxytetradecanoyl)-D-glucosamine → Acyl carrier protein + H+ + UDP-2,3-bis(3-hydroxytetradecanoyl)glucosamine in the cytosol. UDP-3-O-(3-hydroxymyristoyl)glucosamine acyltransferase (EC 2.3.1.191), encoded by lpxD [WP_011180553_1].
- 2,3-Bis(3-hydroxytetradecanoyl)-beta-D-glucosaminyl 1-phosphate + UDP-2,3-bis(3-hydroxytetradecanoyl)glucosamine → H+ + Lipid A Disaccharide + UDP in the cytosol. Lipid A disaccaride synthase (EC 2.4.1.182), encoded by lpxB [WP_011180557_1].
- ATP + Lipid A Disaccharide → ADP + H+ + 2,3,2'3'-Tetrakis(beta-hydroxymyristoyl)-D-glucosaminyl-1,6-beta-D-glucosamine 1,4'-bisphosphate in the cytosol. Tetraacyldisaccharide 4'kinase (EC 2.7.1.130), encoded by lpxK [WP_011180217_1].
- H2O + UDP-2,3-bis(3-hydroxytetradecanoyl)glucosamine → 2 H+ + 2,3-Bis(3-hydroxytetradecanoyl)-beta-D-glucosaminyl 1-phosphate + UMP in the cytosol. UDP-sugar hydrolase (EC 3.6.1.54), no gene assigned.
- KDO(2)-lipid IV(A) with laurate + Myristoyl-ACP (n-C14:0ACP) → Acyl carrier protein + KDO(2)-lipid (A) in the cytosol. Endotoxin Synthesis (myristoyl transferase) (EC 2.3.1.243), no gene assigned.
- ATP [cytosol] + H2O [cytosol] + KDO(2)-lipid (A) [cytosol] → ADP [cytosol] + H+ [cytosol] + Phosphate [cytosol] + KDO(2)-lipid (A) [periplasm]. Lipid A transport via ABC system (periplasm), encoded by K8O99_RS07730 [WP_011180011_1] or K8O99_RS06620 [WP_011181272_1].
- KDO(2)-lipid (A) + Phosphatidylethanolamine (dihexadec-9enoyl, n-C16:1) → 1,2-Diacyl-sn-glycerol (dihexadec-9-enoyl, n-C16:1) + Phosphoethanolamine KDO(2)-lipid (A) in the periplasm. Phosphoethanolamine transferase (c-C16:1), no gene assigned.
- Phosphoethanolamine KDO(2)-lipid (A) [periplasm] → Phosphoethanolamine KDO(2)-lipid (A) [extracellular space]. Phosphoethanolamine lipid A transport via vector (periplasm to extracellular), no gene assigned.

Subsystem: Lipopolysaccharide Biosynthesis / Recycling